Regulon: PGSC0003DMG400027820 targets
Species: Solanum tuberosum
Database: PlantRegMap
Method: promoter scan with the factor's binding motif, no further support

Genes with the motif in their promoter (420):
PGSC0003DMG400000096, PGSC0003DMG400000247, PGSC0003DMG400000360, PGSC0003DMG400000489, PGSC0003DMG400000756, PGSC0003DMG400000976, PGSC0003DMG400001052, PGSC0003DMG400001211, PGSC0003DMG400001263, PGSC0003DMG400001375, PGSC0003DMG400001549, PGSC0003DMG400001767, PGSC0003DMG400001807, PGSC0003DMG400001855, PGSC0003DMG400001865, PGSC0003DMG400001888, PGSC0003DMG400001896, PGSC0003DMG400001900, PGSC0003DMG400002049, PGSC0003DMG400002246, PGSC0003DMG400002271, PGSC0003DMG400002312, PGSC0003DMG400002383, PGSC0003DMG400002503, PGSC0003DMG400002529,
PGSC0003DMG400002539, PGSC0003DMG400002637, PGSC0003DMG400002638, PGSC0003DMG400002687, PGSC0003DMG400002777, PGSC0003DMG400002799, PGSC0003DMG400002820, PGSC0003DMG400002985, PGSC0003DMG400002987, PGSC0003DMG400003053, PGSC0003DMG400003083, PGSC0003DMG400003106, PGSC0003DMG400003339, PGSC0003DMG400003540, PGSC0003DMG400003704, PGSC0003DMG400003731, PGSC0003DMG400004062, PGSC0003DMG400004072, PGSC0003DMG400004162, PGSC0003DMG400004172, PGSC0003DMG400004527, PGSC0003DMG400004571, PGSC0003DMG400004769, PGSC0003DMG400004891, PGSC0003DMG400004925,
PGSC0003DMG400005052, PGSC0003DMG400005216, PGSC0003DMG400005819, PGSC0003DMG400005891, PGSC0003DMG400005975, PGSC0003DMG400006045, PGSC0003DMG400006089, PGSC0003DMG400006247, PGSC0003DMG400006388, PGSC0003DMG400006511, PGSC0003DMG400006516, PGSC0003DMG400006618, PGSC0003DMG400006722, PGSC0003DMG400006784, PGSC0003DMG400006859, PGSC0003DMG400006959, PGSC0003DMG400007007, PGSC0003DMG400007042, PGSC0003DMG400007060, PGSC0003DMG400007162, PGSC0003DMG400007358, PGSC0003DMG400007424, PGSC0003DMG400007488, PGSC0003DMG400007702, PGSC0003DMG400007976,
PGSC0003DMG400007994, PGSC0003DMG400008189, PGSC0003DMG400008201, PGSC0003DMG400008571, PGSC0003DMG400008636, PGSC0003DMG400008639, PGSC0003DMG400008660, PGSC0003DMG400008833, PGSC0003DMG400008925, PGSC0003DMG400008930, PGSC0003DMG400009046, PGSC0003DMG400009247, PGSC0003DMG400009417, PGSC0003DMG400009448, PGSC0003DMG400009701, PGSC0003DMG400009708, PGSC0003DMG400010051, PGSC0003DMG400010058, PGSC0003DMG400010135, PGSC0003DMG400010165, PGSC0003DMG400010172, PGSC0003DMG400010204, PGSC0003DMG400010302, PGSC0003DMG400010315, PGSC0003DMG400010390,
PGSC0003DMG400010472, PGSC0003DMG400011057, PGSC0003DMG400011223, PGSC0003DMG400011396, PGSC0003DMG400011453, PGSC0003DMG400011542, PGSC0003DMG400011552, PGSC0003DMG400011724, PGSC0003DMG400011792, PGSC0003DMG400011816, PGSC0003DMG400011829, PGSC0003DMG400012013, PGSC0003DMG400012175, PGSC0003DMG400012254, PGSC0003DMG400012402, PGSC0003DMG400012440, PGSC0003DMG400012555, PGSC0003DMG400012747, PGSC0003DMG400012831, PGSC0003DMG400012836, PGSC0003DMG400012917, PGSC0003DMG400013068, PGSC0003DMG400013226, PGSC0003DMG400013259, PGSC0003DMG400013412,
PGSC0003DMG400013413, PGSC0003DMG400013414, PGSC0003DMG400013415, PGSC0003DMG400013416, PGSC0003DMG400013441, PGSC0003DMG400013552, PGSC0003DMG400013654, PGSC0003DMG400013768, PGSC0003DMG400013900, PGSC0003DMG400014178, PGSC0003DMG400014195, PGSC0003DMG400014216, PGSC0003DMG400014314, PGSC0003DMG400014388, PGSC0003DMG400014471, PGSC0003DMG400014513, PGSC0003DMG400014535, PGSC0003DMG400014723, PGSC0003DMG400014737, PGSC0003DMG400014973, PGSC0003DMG400015021, PGSC0003DMG400015036, PGSC0003DMG400015169, PGSC0003DMG400015236, PGSC0003DMG400015347,
PGSC0003DMG400015355, PGSC0003DMG400015372, PGSC0003DMG400015533, PGSC0003DMG400015608, PGSC0003DMG400015639, PGSC0003DMG400015957, PGSC0003DMG400015964, PGSC0003DMG400016165, PGSC0003DMG400016217, PGSC0003DMG400016287, PGSC0003DMG400016394, PGSC0003DMG400016419, PGSC0003DMG400016497, PGSC0003DMG400016504, PGSC0003DMG400016513, PGSC0003DMG400016526, PGSC0003DMG400016663, PGSC0003DMG400017007, PGSC0003DMG400017160, PGSC0003DMG400017227, PGSC0003DMG400017238, PGSC0003DMG400017261, PGSC0003DMG400017314, PGSC0003DMG400017420, PGSC0003DMG400017491,
PGSC0003DMG400017570, PGSC0003DMG400017715, PGSC0003DMG400017726, PGSC0003DMG400017914, PGSC0003DMG400017930, PGSC0003DMG400018481, PGSC0003DMG400018484, PGSC0003DMG400018549, PGSC0003DMG400018591, PGSC0003DMG400018844, PGSC0003DMG400018866, PGSC0003DMG400019193, PGSC0003DMG400019245, PGSC0003DMG400019518, PGSC0003DMG400019544, PGSC0003DMG400019730, PGSC0003DMG400019734, PGSC0003DMG400020063, PGSC0003DMG400020130, PGSC0003DMG400020166, PGSC0003DMG400020167, PGSC0003DMG400020322, PGSC0003DMG400020422, PGSC0003DMG400020424, PGSC0003DMG400020459,
PGSC0003DMG400020756, PGSC0003DMG400020869, PGSC0003DMG400021105, PGSC0003DMG400021156, PGSC0003DMG400021272, PGSC0003DMG400021282, PGSC0003DMG400021319, PGSC0003DMG400021322, PGSC0003DMG400021344, PGSC0003DMG400021378, PGSC0003DMG400021507, PGSC0003DMG400021558, PGSC0003DMG400021925, PGSC0003DMG400022188, PGSC0003DMG400022234, PGSC0003DMG400022357, PGSC0003DMG400022373, PGSC0003DMG400022451, PGSC0003DMG400022491, PGSC0003DMG400022928, PGSC0003DMG400022975, PGSC0003DMG400023169, PGSC0003DMG400023587, PGSC0003DMG400023657, PGSC0003DMG400023669,
PGSC0003DMG400024216, PGSC0003DMG400024267, PGSC0003DMG400024401, PGSC0003DMG400024621, PGSC0003DMG400024658, PGSC0003DMG400024827, PGSC0003DMG400024852, PGSC0003DMG400024922, PGSC0003DMG400025008, PGSC0003DMG400025131, PGSC0003DMG400025149, PGSC0003DMG400025258, PGSC0003DMG400025411, PGSC0003DMG400025729, PGSC0003DMG400025731, PGSC0003DMG400025969, PGSC0003DMG400026404, PGSC0003DMG400026546, PGSC0003DMG400026560, PGSC0003DMG400026641, PGSC0003DMG400026778, PGSC0003DMG400026956, PGSC0003DMG400027006, PGSC0003DMG400027021, PGSC0003DMG400027150,
PGSC0003DMG400027360, PGSC0003DMG400027385, PGSC0003DMG400027397, PGSC0003DMG400027414, PGSC0003DMG400027475, PGSC0003DMG400027494, PGSC0003DMG400027507, PGSC0003DMG400027764, PGSC0003DMG400027768, PGSC0003DMG400028011, PGSC0003DMG400028072, PGSC0003DMG400028095, PGSC0003DMG400028105, PGSC0003DMG400028275, PGSC0003DMG400028395, PGSC0003DMG400028482, PGSC0003DMG400028767, PGSC0003DMG400028771, PGSC0003DMG400028805, PGSC0003DMG400028812, PGSC0003DMG400028856, PGSC0003DMG400029167, PGSC0003DMG400029633, PGSC0003DMG400029894, PGSC0003DMG400030234,
PGSC0003DMG400030257, PGSC0003DMG400030274, PGSC0003DMG400030327, PGSC0003DMG400030395, PGSC0003DMG400030561, PGSC0003DMG400030819, PGSC0003DMG400030840, PGSC0003DMG400030871, PGSC0003DMG400031040, PGSC0003DMG400031278, PGSC0003DMG400031290, PGSC0003DMG400031373, PGSC0003DMG400031375, PGSC0003DMG400031798, PGSC0003DMG400032494, PGSC0003DMG400033171, PGSC0003DMG400033349, PGSC0003DMG400033614, PGSC0003DMG400033900, PGSC0003DMG400033911, PGSC0003DMG400034428, PGSC0003DMG400034543, PGSC0003DMG400034673, PGSC0003DMG400034794, PGSC0003DMG400034844,
PGSC0003DMG400034953, PGSC0003DMG400035067, PGSC0003DMG400035172, PGSC0003DMG400035185, PGSC0003DMG400035227, PGSC0003DMG400035245, PGSC0003DMG400035473, PGSC0003DMG400035596, PGSC0003DMG400035669, PGSC0003DMG400035765, PGSC0003DMG400035784, PGSC0003DMG400035900, PGSC0003DMG400036169, PGSC0003DMG400036326, PGSC0003DMG400036386, PGSC0003DMG400036414, PGSC0003DMG400036673, PGSC0003DMG400036922, PGSC0003DMG400037068, PGSC0003DMG400037126, PGSC0003DMG400037270, PGSC0003DMG400037281, PGSC0003DMG400037350, PGSC0003DMG400037626, PGSC0003DMG400037856,
PGSC0003DMG400038046, PGSC0003DMG400038617, PGSC0003DMG400039122, PGSC0003DMG400039362, PGSC0003DMG400039741, PGSC0003DMG400040141, PGSC0003DMG400040175, PGSC0003DMG400040405, PGSC0003DMG400040574, PGSC0003DMG400040729, PGSC0003DMG400040947, PGSC0003DMG400041171, PGSC0003DMG400041486, PGSC0003DMG400041579, PGSC0003DMG400041640, PGSC0003DMG400041651, PGSC0003DMG400041851, PGSC0003DMG400041911, PGSC0003DMG400042039, PGSC0003DMG400042121, PGSC0003DMG400042285, PGSC0003DMG400042337, PGSC0003DMG400042867, PGSC0003DMG400042873, PGSC0003DMG400042934,
PGSC0003DMG400043021, PGSC0003DMG400043242, PGSC0003DMG400043650, PGSC0003DMG400043823, PGSC0003DMG400043905, PGSC0003DMG400043913, PGSC0003DMG400043984, PGSC0003DMG400044568, PGSC0003DMG400044921, PGSC0003DMG400044958, PGSC0003DMG400045080, PGSC0003DMG400045289, PGSC0003DMG400045547, PGSC0003DMG400045766, PGSC0003DMG400046048, PGSC0003DMG400046400, PGSC0003DMG400046413, PGSC0003DMG400047104, PGSC0003DMG400047186, PGSC0003DMG400047238, PGSC0003DMG400047267, PGSC0003DMG400047335, PGSC0003DMG401000019, PGSC0003DMG401000594, PGSC0003DMG401001493,
PGSC0003DMG401002888, PGSC0003DMG401005640, PGSC0003DMG401006332, PGSC0003DMG401008383, PGSC0003DMG401008474, PGSC0003DMG401009228, PGSC0003DMG401009490, PGSC0003DMG401009595, PGSC0003DMG401011204, PGSC0003DMG401013152, PGSC0003DMG401013613, PGSC0003DMG401020463, PGSC0003DMG401022530, PGSC0003DMG401023640, PGSC0003DMG401025557, PGSC0003DMG401026044, PGSC0003DMG401026923, PGSC0003DMG401031484, PGSC0003DMG401033036, PGSC0003DMG402002516, PGSC0003DMG402002635, PGSC0003DMG402003815, PGSC0003DMG402003893, PGSC0003DMG402008383, PGSC0003DMG402008903,
PGSC0003DMG402010480, PGSC0003DMG402013972, PGSC0003DMG402014350, PGSC0003DMG402014619, PGSC0003DMG402015315, PGSC0003DMG402016407, PGSC0003DMG402017962, PGSC0003DMG402018444, PGSC0003DMG402019187, PGSC0003DMG402021239, PGSC0003DMG402021671, PGSC0003DMG402027033, PGSC0003DMG402028532, PGSC0003DMG402029142, PGSC0003DMG402030920, PGSC0003DMG402032495, PGSC0003DMG403002701, PGSC0003DMG403006826, PT1, SPS
